Protoheme biosynthesis in Ligilactobacillus pobuzihii

Class: Porphyrin-containing compound metabolism. Proteins placed by automatic annotation (unreviewed entries).

Member: coproporphyrin ferrochelatase (EC 4.99.1.9). Genes: cpfC (IV66_GL001734, A0A0R2LR10)
  Fe-coproporphyrin III + 2 H(+) = coproporphyrin III + Fe(2+) [RHEA:49572]
